Alanine and Aspartate Metabolism in Pseudomonas oryzae KCTC 32247
Subsystem of EMBL GEMs Pseudomonas oryzae KCTC 32247, a genome-scale metabolic model of Pseudomonas oryzae KCTC 32247. It holds 9 reactions and 18 genes.
The model file names no subsystems; reactions are grouped by the subsystem or pathway that their identifiers have in BiGG, VMH, KEGG or MetaCyc, so a group may be only a fragment of its pathway.

reaction | equation | compartment | EC | gene rule | PMID
ALAR: Alanine racemase | L-Alanine ⇌ D-Alanine | cytosol | 5.1.1.1 | WP_090348077.1 or WP_090350558.1 or WP_090351836.1 | -
DAAD: D-Amino acid dehydrogenase | D-Alanine + FAD + H2O → FADH2 + Ammonium + Pyruvate | cytosol | 1.4.99.1 | WP_090350563.1 | -
ALATA_L: L-alanine transaminase | 2-Oxoglutarate + L-Alanine ⇌ L-Glutamate + Pyruvate | cytosol | 2.6.1.2 | WP_090347688.1 or WP_090348589.1 or WP_090351678.1 or WP_090352257.1 | -
ASPTA: Aspartate transaminase | 2-Oxoglutarate + L-Aspartate ⇌ L-Glutamate + Oxaloacetate | cytosol | 2.6.1.1 | WP_090347018.1 or WP_090347819.1 or WP_090348063.1 or WP_090348977.1 or WP_090351678.1 or WP_090352257.1 | -
ASADi: Aspartate semialdehyde dehydrogenase  irreversible | 4-Phospho-L-aspartate + H+ + NADPH → L-Aspartate 4-semialdehyde + NADP+ + Phosphate | cytosol | 1.2.1.11 | WP_090347297.1 | -
ASNN: L-asparaginase | L-Asparagine + H2O → L-Aspartate + Ammonium | cytosol | 3.5.1.38 | WP_090351072.1 | -
ASNS1: Asparagine synthase (glutamine-hydrolysing) | L-Aspartate + ATP + L-Glutamine + H2O → AMP + L-Asparagine + L-Glutamate + H+ + Diphosphate | cytosol | 6.3.5.4 | WP_090347252.1 or WP_090348468.1 | -
ASPO1: L-aspartate oxidase | L-Aspartate + H2O + O2 → Hydrogen peroxide + Ammonium + Oxaloacetate | cytosol | 1.4.3.2 | WP_090349125.1 | -
ASPT: L-aspartase | L-Aspartate → Fumarate + Ammonium | cytosol | 4.3.1.1 | WP_090351083.1 | -